# Phenylalanine metabolism - Granulicella sp. WH15
KEGG pathway grw00360
Organism: Granulicella sp. WH15 (Prokaryotes > Bacteria > Acidobacteriota > Granulicella)
Projected from a reference pathway through KEGG orthologs, so not all of it need apply to this organism.
Class: Metabolism > Amino acid metabolism

Reactions
* (3S)-3-Hydroxyadipyl-CoA => 3-Oxoadipyl-CoA. (3S)-3-Hydroxyadipyl-CoA + NAD+ <=> 3-Oxoadipyl-CoA + NADH + H+ (R06941, EC 1.1.1.157). Catalysed by 3-hydroxybutyryl-CoA dehydrogenase: FTO74_06760, FTO74_18000.
* Phenylpyruvate <=> L-Phenylalanine. L-Phenylalanine + 2-Oxoglutarate <=> Phenylpyruvate + L-Glutamate (R00694, EC 2.6.1.9). Catalysed by histidinol-phosphate aminotransferase: hisC (FTO74_12930).
* Phenylacetaldehyde <=> Phenylacetic acid. Phenylacetaldehyde + NAD+ + H2O <=> Phenylacetic acid + NADH + H+ (R02536, EC 1.2.1.39). Catalysed by phenylacetaldehyde dehydrogenase: FTO74_07595.
* L-Phenylalanine => 2-Phenylacetamide. L-Phenylalanine + Oxygen <=> 2-Phenylacetamide + CO2 (R00698, EC 1.11.1.21). Catalysed by catalase-peroxidase: katG (FTO74_07505).
* L-Phenylalanine => Phenethylamine. L-Phenylalanine <=> Phenethylamine + CO2 (R00699, EC 4.1.1.28). Catalysed by aromatic-L-amino-acid/L-tryptophan decarboxylase: FTO74_08135.
* Phenethylamine <=> Phenylacetaldehyde. Phenethylamine + Oxygen + H2O <=> Phenylacetaldehyde + Ammonia + Hydrogen peroxide (R02613, EC 1.4.3.4). Catalysed by monoamine oxidase: FTO74_13995.
* L-Phenylalanine => L-Tyrosine. Tetrahydrobiopterin + L-Phenylalanine + Oxygen <=> Dihydrobiopterin + L-Tyrosine + H2O (R01795, EC 1.14.16.1). Catalysed by phenylalanine-4-hydroxylase: FTO74_10445.
